Alpha-ribazole biosynthesis in Chryseobacterium artocarpi

Class: Nucleoside biosynthesis. Proteins placed by automatic annotation (unreviewed entries).

Sub-pathway: alpha-ribazole from 5,6-dimethylbenzimidazole
Step 1 of 2: nicotinate-nucleotide--dimethylbenzimidazole phosphoribosyltransferase (EC 2.4.2.21). Genes: cobT (BBI01_04630, A0A1B8ZWL9)
  5,6-dimethylbenzimidazole + nicotinate beta-D-ribonucleotide = alpha-ribazole 5'-phosphate + nicotinate + H(+) [RHEA:11196]
